Organism: Melittangium boletus DSM 14713, genome GCF_002305855.1 (Myxococcota); 2 of 3 orthologous groups of one pathway present.

- SrkA, Homoserine kinase (COG2334; EC 2.7.1.39): MEBOL_RS04040 (WP_095976167.1, 323 aa)
- ThrC, Threonine synthase (COG0498; EC 4.2.3.1): MEBOL_RS33450 (WP_095981231.1, 442 aa)
Not found in this genome: ThrB (COG0083)

Pathway or system: Threonine biosynthesis.
